Organism: Pterocles gutturalis. Proteins placed by automatic annotation (unreviewed entries).

Sub-pathway: isopentenyl diphosphate from (R)-mevalonate
Step 1 of 3: mevalonate kinase (EC 2.7.1.36). Genes: N339_09494 (A0A093C760)
  (R)-mevalonate + ATP = (R)-5-phosphomevalonate + ADP + H(+) [RHEA:17065]

Pathway: isopentenyl diphosphate biosynthesis via mevalonate pathway (isoprenoid biosynthesis) in Pterocles gutturalis.
